# Multi-process regulation > UPR (Unfolded Protein Response) signalling > IRE1-bZIP60 pathway > transcription factor (bZIP60)

Organism: Citrus clementina
Source: MapMan bin assignment (PLAZA 5.0)

Genes assigned to this bin (1):
- LOC18040433 (bZIP transcription factor 60)

Identifier: 27.11.1.2
Parent bin: Multi-process regulation > UPR (Unfolded Protein Response) signalling > IRE1-bZIP60 pathway
